Glycine cleavage in Rasiella rasia RR4-40

Genome GCF_011044175.1 (Bacteroidota); 5 of 5 orthologous groups present.

- GcvP1, Glycine cleavage system protein P (pyridoxal-binding), N-terminal domain (COG0403; EC 1.4.4.2): G5B37_RS12460 (WP_164680355.1, 949 aa)
  N(6)-[(R)-lipoyl]-L-lysyl-[glycine-cleavage complex H protein] + glycine + H(+) = N(6)-[(R)-S(8)-aminomethyldihydrolipoyl]-L-lysyl-[glycine-cleavage complex H protein] + CO2
- GcvP2, Glycine cleavage system protein P (pyridoxal-binding), C-terminal domain (COG1003; EC 1.4.4.2): G5B37_RS12460 (WP_164680355.1, 949 aa)
  N(6)-[(R)-lipoyl]-L-lysyl-[glycine-cleavage complex H protein] + glycine + H(+) = N(6)-[(R)-S(8)-aminomethyldihydrolipoyl]-L-lysyl-[glycine-cleavage complex H protein] + CO2
- GcvT, Glycine cleavage system protein T (aminomethyltransferase) (COG0404; EC 2.1.2.10): G5B37_RS02680 (WP_164678508.1, 360 aa)
  N(6)-[(R)-S(8)-aminomethyldihydrolipoyl]-L-lysyl-[protein] + (6S)-5,6,7,8-tetrahydrofolate = N(6)-[(R)-dihydrolipoyl]-L-lysyl-[protein] + (6R)-5,10-methylene-5,6,7,8-tetrahydrofolate + NH4(+)
- GcvH, Glycine cleavage system protein H (lipoate-binding) (COG0509): G5B37_RS11415 (WP_164680156.1, 126 aa)
- Lpd, Dihydrolipoyl dehydrogenase (COG1249; EC 1.8.1.4): G5B37_RS02890 (WP_164678547.1, 458 aa), G5B37_RS04550 (WP_164678883.1, 466 aa), G5B37_RS08760 (WP_164679662.1, 450 aa)
  N(6)-[(R)-dihydrolipoyl]-L-lysyl-[protein] + NAD(+) = N(6)-[(R)-lipoyl]-L-lysyl-[protein] + NADH + H(+)
